Organism: Citrus clementina
Source: MapMan bin assignment (PLAZA 5.0)

Enzyme MraY (1):
LOC18050708

Enzyme MurG (1):
- LOC18049220 (UDP-N-acetylglucosamine--N-acetylmuramyl-(pentapeptide) pyrophosphoryl-undecaprenol N-acetylglucosamine transferase)

MapMan bin: Cell cycle organisation > organelle division > plastid division > peptidoglycan system > GlcNAc:UDP-N-acetylmuramic acid pentapeptide-PP-undecaprenol formation
Identifier: 13.6.1.8.3
Parent bin: Cell cycle organisation > organelle division > plastid division > peptidoglycan system
Child terms with annotated genes: Cell cycle organisation > organelle division > plastid division > peptidoglycan system > GlcNAc:UDP-N-acetylmuramic acid pentapeptide-PP-undecaprenol formation > enzyme MraY (1); Cell cycle organisation > organelle division > plastid division > peptidoglycan system > GlcNAc:UDP-N-acetylmuramic acid pentapeptide-PP-undecaprenol formation > enzyme MurG (1)
